LOC107827249 targets (part 2 of 2)
Nicotiana tabacum, PlantRegMap

Genes with the motif in their promoter, continued:
LOC107821237, LOC107782457, LOC107763202, LOC107794651, LOC107820034, LOC107797904, LOC107793035, LOC107786516, LOC107828230, LOC107810929, LOC107789213, LOC107761951, LOC107761344, LOC107828189, LOC107830444, LOC107760028, LOC107800229, LOC107768675, LOC107786340, LOC107766918, LOC107807198, LOC107765685, LOC107767443, LOC107810261, LOC107773261,
LOC107761822, LOC107767458, LOC107818398, LOC107817472, LOC107781271, LOC107823517, LOC107814539, LOC107799549, LOC107787867, LOC107790255, LOC107788632, LOC107813737, LOC107822015, LOC107773786, LOC107779206, LOC107763043, LOC107789484, LOC107762778, LOC107799381, LOC107796783, TRNAK-CUU, LOC107777338, LOC107819455, LOC107810490, LOC107789547,
LOC107803233, LOC107825146, LOC107781733, LOC107799862, LOC107781445, LOC107763229, LOC107799303, LOC107779022, LOC107803105, LOC107782006, LOC107797513, LOC107795613, LOC107820647, LOC107776522, LOC107790853, LOC107779115, LOC107799619, LOC107787407, LOC107820944, LOC107817107, LOC107763439, LOC107817506, LOC107815787, LOC107821382, LOC107783573,
LOC107801010, LOC107802040, LOC107779824, LOC107814180, LOC107788743, LOC107797429, LOC107784682, LOC107806162, LOC107801252, LOC107830617, LOC107767085, psbN, LOC107815144, LOC107805474, LOC107794401, LOC107798882, LOC107823586, LOC107797383, LOC107781714, LOC107771515, LOC107824814, LOC107819935, TRNAR-ACG, LOC107763071, LOC107818290,
LOC107803519, LOC107794920, LOC107802456, LOC107823917, LOC107807022, LOC107818055, LOC107767005, LOC107766501, LOC107772235, LOC107773640, LOC107814841, LOC107786834, LOC107832536, LOC107786331, LOC107762953, LOC107759275, LOC107776354, LOC107763590, LOC107760147, LOC107808249, LOC107785900, LOC107761248, LOC107826947, LOC107797610, LOC107796117,
LOC107773626, LOC107827334, LOC107821780, LOC107804422, LOC107799109, LOC107768224, LOC107778033, LOC107807553, LOC107767437, LOC107772672, LOC107827278, LOC107788209, LOC107779666, LOC107781922, LOC107809589, LOC107819855, LOC107769815, LOC107785411, LOC107762024, LOC107825190, LOC107768572, LOC107786991, LOC107827332, LOC107814174, LOC107764067,
LOC107795598, LOC107760062, LOC107823860, LOC107782536, LOC107819866, LOC107801607, LOC107763027, LOC107777733, LOC107762280, LOC107798422, LOC107771552, LOC107811490, LOC107764854, LOC107780431, LOC107829121, LOC107821042, LOC107763871, LOC107832235, LOC107789781, LOC107830357, LOC107806386, LOC107832249, LOC107787960, LOC107783747, LOC107819133,
LOC107773932, LOC107830404, LOC107760536, LOC107770980, LOC107768135, LOC107765182, LOC107783361, LOC107786636, TRNAR-UCG, LOC107830265, LOC107760946, LOC107773066, LOC107823390, LOC107790775, LOC107805146, LOC107780018, LOC107828317, LOC107812033, LOC107819272, LOC107804297, LOC107803241, LOC107809909, LOC107825626, LOC107809073, LOC107795769,
LOC107775702, LOC107776548, LOC107782565, LOC107827937, LOC107805887, LOC107796473, LOC107799456, LOC107799679, LOC107794219, LOC107826217, LOC107774911, LOC107786484, LOC107783920, LOC107796504, LOC107828630, LOC107808229, LOC107799861, LOC107832470, LOC107775646, LOC107831222, LOC107769160, LOC107759943, LOC107777865, LOC107811593, LOC107813336,
LOC107771511, LOC107799573, LOC107775812, LOC107787589, LOC107761562, LOC107799388, LOC107830878, LOC107786356, LOC107795352, LOC107769360, LOC107792220, LOC107764473, LOC107780260, LOC107791242, LOC107790422, LOC107816829, LOC107797712, LOC107825682, LOC107789532, LOC107810474, LOC107816589, LOC107798195, LOC107808403, LOC107823889, LOC107790972,
LOC107823565, LOC107778713, LOC107792058, LOC107783496, LOC107769029, LOC107825998, LOC107763364, LOC107763804, LOC107824294, LOC107818457, LOC107800196, LOC107759499, LOC107774741, LOC107781937, LOC107787708, LOC107813649, LOC107814828, LOC107772475, LOC107818981, LOC107782786, LOC107823550, LOC107822992, LOC107830743, LOC107795718, LOC107831217,
LOC107819057, LOC107779618, LOC107802141, LOC107785524, LOC107794626, LOC107790076, TRNAY-GUA, LOC107782697, LOC107802666, LOC107792069, LOC107777337, LOC107785653, LOC107824638, LOC107798532, LOC107808507, LOC107810449, LOC107813313, LOC107779029, LOC107807068, LOC107798482, LOC107807582, LOC107831424, LOC107784103, LOC107771518, LOC107823484,
LOC107831670, LOC107766016, LOC107789704, LOC107787089, LOC107805158, LOC107800351, LOC107786388, LOC107789739, LOC107802955, LOC107830313, LOC107776194, LOC107832283, LOC107801429, LOC107781741, LOC107831514, LOC107822564, LOC107794997, LOC107784691, LOC107808019, LOC107818796, LOC107775794, LOC107799403, LOC107779872, LOC107829629, LOC107800151,
LOC107777298, LOC107802129, LOC107798616, TRNAH-AUG, LOC107797270, LOC107797689, LOC107775311, LOC107822961, LOC107806424, LOC107832113, LOC107812814, LOC107791145, LOC107776989, LOC107797766, LOC107800022, LOC107779935, LOC107796046, LOC107817805, LOC107788071, LOC107771791, LOC107801258, LOC107800989, LOC107808886, LOC107784734, LOC107811594,
LOC107795578, LOC107797569, LOC107792967, LOC107811258, LOC107766513, LOC107820859, LOC107780793, LOC107802556, TRNAG-GCC, LOC107777720, LOC107761750, rrn26, LOC107798182, LOC107824159, LOC107802025, LOC107763293, LOC107829408, LOC107781831, LOC107810831, LOC107816639, LOC107811939, LOC107813823, LOC107773287, LOC107791826, LOC107782982,
LOC107803415, LOC107832807, LOC107818175, LOC107825241, LOC107771120, LOC107821235, LOC107805113, LOC107792294, LOC107785146, LOC107761777, LOC107767406, LOC107816263, LOC107804928, LOC107792873, LOC107760039, LOC107806064, LOC107782371, LOC107785567, LOC107813141, LOC107827540, LOC107762419, LOC107825822, LOC107784146, LOC107768263, LOC107807375,
LOC107799386, LOC107793634, LOC107770515, LOC107828101, LOC107761818, LOC107791128, LOC107817403, LOC107811218, LOC107768458, LOC107802677, LOC107783369, LOC107760638, LOC107788402, LOC107821880, LOC107801759, LOC107781230, LOC107797285, LOC107822567, LOC107820209, LOC107816138, LOC107811673, LOC107768885, LOC107773453, LOC107759705, LOC107797740,
LOC107776712, LOC107824006, LOC107814168, LOC107799671, LOC107775984, LOC107779260, LOC107759019, LOC107782545, LOC107767908, LOC107767265, LOC107777812, LOC107817235, LOC107767536, LOC107831963, LOC107767690, LOC107766772, LOC107764429, LOC107820710, LOC107791863, LOC107809511, LOC107829494, LOC107791711, LOC107778831, LOC107799330, LOC107814902,
LOC107810559, LOC107813104, LOC107793155, LOC107783075, LOC107821930, LOC107770701, TRNAW-CCA, TRNAM-CAU, LOC107793903, LOC107790812, LOC107804512, LOC107789741, LOC107797833, LOC107792867, LOC107816493, LOC107786081, TRNAV-UAC, LOC107798414, LOC107797617, LOC107794127, LOC107759899, LOC107797688, LOC107798771, LOC107789858, LOC107777958,
LOC107811907, LOC107795166, LOC107805121, LOC107781962, LOC107807448, LOC107808315, LOC107819873, LOC107827475, LOC107763938, LOC107764162, LOC107809751, LOC107774146, LOC107800772, LOC107801623, LOC107768719, LOC107789548, LOC107816227, LOC107784086, LOC107814201, LOC107830739, LOC107788685, LOC107785392, LOC107776910, LOC107827622, LOC107769539,
LOC107777373, LOC107786383, LOC107803919, LOC107813940, LOC107766519, LOC107816950, LOC107765008, LOC107810548, LOC107762450, LOC107812457, LOC107759355, LOC107795728, LOC107777606, LOC107802820, LOC107828625, LOC107823311, LOC107784727, LOC107794926, LOC107813021, LOC107777396, LOC107771204, LOC107806089, LOC107783515, LOC107773359, LOC107771488,
LOC107796942, LOC107786101, LOC107818468, LOC107777732, LOC107771549, LOC107778850, LOC107812112, LOC107827270, LOC107796829, LOC107812419, LOC107789883, LOC107774481, LOC107778181, LOC107779866, LOC107803315, LOC107768162, LOC107830829, LOC107775835, LOC107823890, LOC107778321, LOC107778877, LOC107806863, LOC107771794, LOC107784391, LOC107807930,
TRNAP-CGG, LOC107783289, LOC107780839, LOC107788452, LOC107779849, LOC107794663, LOC107795873, LOC107762203, TRNAL-CAG, LOC107808448, LOC107792943, LOC107759521, LOC107760622, LOC107790594, LOC107808809, LOC107789658, LOC107767668, LOC107815835, LOC107761350, LOC107784304, LOC107800858, LOC107785929, LOC107821238, LOC107806309, LOC107813719,
LOC107759248, LOC107825035, LOC107817632, LOC107791440, LOC107804958, LOC107761113, LOC107796664, LOC107822089, LOC107793674, LOC107785649, LOC107779934, LOC107761615, LOC107789142, LOC107776039, LOC107792452, LOC107763622, LOC107763048, LOC107785277, LOC107813303, LOC107830961, LOC107763336, LOC107775890, LOC107765297, LOC107788969, LOC107805403,
LOC107803979, LOC107796250, LOC107778881, LOC107783267, LOC107820731, LOC107800887, LOC107776651, LOC107771226, LOC107762435, LOC107791353, LOC107830772, LOC107785542, LOC107787997, LOC107759070, LOC107780140, LOC107769000, LOC107830731, LOC107763826, LOC107811434, LOC107820641, LOC107765798, LOC107818082, LOC107803732, LOC107765861, LOC107818505,
LOC107800571, LOC107829561, LOC107776169, LOC107777533, LOC107819915, LOC107768017, LOC107801343, LOC107824184, LOC107801703, LOC107819714, LOC107798279, LOC107795896, LOC107814056, LOC107774100, LOC107809249, LOC107831368, LOC107777537, LOC107831759, LOC107832493, LOC107790974, LOC107815970, LOC107796592, LOC107806900, LOC107815115, LOC107790922,
LOC107791162, LOC107796012, LOC107829751, LOC107829546, LOC107778292, LOC107760366, LOC107799248, LOC107813203, LOC107825095, LOC107763773, LOC107815848, LOC107822097, LOC107766547, LOC107790066, LOC107764610, LOC107795044, LOC107774655, LOC107771180, LOC107782367, LOC107783288, LOC107818980, LOC107790257, LOC107761807, LOC107808031, LOC107796245,
LOC107803147, LOC107790114, LOC107772452, LOC107760223, LOC107801773, LOC107804463, LOC107792088, LOC107785125, LOC107821098, LOC107772020, LOC107806879, LOC107771793, LOC107816294, LOC107831370, LOC107797976, LOC107772268, LOC107792029, LOC107824652, LOC107771781, LOC107772798, LOC107786773, LOC107781772, LOC107829188, LOC107792868, LOC107793471,
LOC107803136, LOC107809621, LOC107804226, LOC107795547, LOC107760491, LOC107826617, LOC107832792, LOC107806463, LOC107828261, LOC107804277, LOC107782008, LOC107772322, LOC107780736, LOC107809059, LOC107793292, LOC107816465, LOC107814885, LOC107782274, LOC107787738, LOC107823532, LOC107777483, LOC107824145, LOC107827933, LOC107786223, LOC107788435,
LOC107760702, LOC107777326, LOC107792591, LOC107776953, LOC107830938, LOC107808835, LOC107764536, LOC107770784, LOC107786243, LOC107801612, LOC107800788, LOC107808916, LOC107805843, LOC107823863, LOC107798767, LOC107758961, LOC107785394, LOC107777667, LOC107796119, LOC107831586, LOC107783207, LOC107791511, LOC107823302, LOC107803397, LOC107806155,
LOC107771566, LOC107785525, LOC107761322, LOC107759627, LOC107818880, LOC107826836, LOC107813377, LOC107763777, LOC107778112, LOC107763729, LOC107767687, LOC107761415, LOC107796417, LOC107827736, LOC107806639, LOC107766774, LOC107776473, LOC107793673, LOC107792173, LOC107789753, LOC107776140, LOC107803319, LOC107798872, LOC107812798, LOC107781514,
LOC107816665, LOC107790706, LOC107817388, LOC107786722, LOC107826006, LOC107824577, LOC107786490, LOC107763576, LOC107830253, LOC107776057, LOC107769350, LOC107765540, LOC107790267, LOC107792098, LOC107828019, LOC107762869, LOC107815054, LOC107765301, LOC107775081, LOC107803286, LOC107815977, LOC107796238, LOC107769822, LOC107773832, LOC107773605,
LOC107764908, LOC107766883, LOC107783137, LOC107782533, LOC107768682, LOC107798016, LOC107776619, LOC107786047, LOC107765781, LOC107828476, LOC107776594, LOC107798012, LOC107801044, LOC107827069, LOC107827018, LOC107788220, LOC107765773, LOC107795011, LOC107764984, LOC107820168, LOC107771925, LOC107786839, LOC107800125, LOC107776695, LOC107803189,
LOC107787245, LOC107832267, LOC107811104, LOC107786787, LOC107800549, LOC107760361, LOC107812941, LOC107822336, LOC107791490, LOC107777986, LOC107795242, LOC107824315, LOC107771393, LOC107772810, LOC107820724, LOC107763811, LOC107823321, LOC107798874, LOC107760331, LOC107762515, LOC107817926, LOC107801599, LOC107759897, LOC107830254, LOC107809229,
LOC107771858, LOC107812578, LOC107812546, LOC107774740, LOC107787181, LOC107807171, LOC107803996, LOC107829398, LOC107767540, LOC107785321, LOC107790198, LOC107784964, LOC107796681, LOC107781666, LOC107810625, TRNAI-AAU, LOC107807640, LOC107803341, LOC107774653, LOC107816245, LOC107791637, LOC107830661, LOC107790931, LOC107762759, LOC107820335,
LOC107815052, LOC107771155, LOC107815831, LOC107793271, LOC107803901, LOC107826400, LOC107789677, LOC107803978, TRNAC-ACA, LOC107808626, LOC107803679, LOC107803536, LOC107794511, LOC107762961, LOC107778928, LOC107805616, LOC107806996, LOC107769369, LOC107770654, LOC107788835, LOC107811270, LOC107776861, LOC107769948, LOC107820694, LOC107810073,
LOC107808349, LOC107773173, LOC107780279, LOC107824350, LOC107775038, LOC107814800, LOC107817505, LOC107811125, LOC107785161, LOC107798734, LOC107769052, LOC107831910, LOC107822494, LOC107761935, LOC107777885, LOC107810142, LOC107791690, LOC107789778, LOC107817476, LOC107762151, LOC107776573, LOC107776215, LOC107808153, LOC107832492, LOC107766879,
LOC107776035, LOC107778031, LOC107794324, LOC107770273, LOC107829825, LOC107780092, LOC107801264, TRNAD-GUC, LOC107811633, LOC107779279, LOC107810718, LOC107789442, LOC107817451, LOC107814132, LOC107817755, LOC107776397, LOC107795052, LOC107813525, petB, LOC107759854, LOC107792574, LOC107822039, LOC107795449, LOC107764515, LOC107804783,
LOC107798278, LOC107760798, LOC107799325, LOC107796212, LOC107802125, LOC107792627, LOC107788461, LOC107828231, LOC107817418, LOC107789391, LOC107813013, LOC107808864
